# Lipopolysaccharide biosynthesis - Pseudoalteromonas espejiana
KEGG pathway pea00540
Organism: Pseudoalteromonas espejiana (Prokaryotes > Bacteria > other Gammaproteobacteria > Pseudoalteromonas)
Projected from a reference pathway through KEGG orthologs, so not all of it need apply to this organism.
Class: Metabolism > Glycan biosynthesis and metabolism

[KDO2-lipid A biosynthesis, Raetz pathway, LpxL-LpxM type (module M00060, partly present)]
(1) UDP-N-acetyl-alpha-D-glucosamine => UDP-3-O-(3-hydroxytetradecanoyl)-N-acetylglucosamine. (3R)-3-Hydroxytetradecanoyl-[acyl-carrier protein] + UDP-N-acetyl-alpha-D-glucosamine <=> Acyl-carrier protein + UDP-3-O-(3-hydroxytetradecanoyl)-N-acetylglucosamine (R04567, EC 2.3.1.129). Catalysed by UDP-N-acetylglucosamine acyltransferase: lpxA (PESP_a2644).
(2) UDP-3-O-(3-hydroxytetradecanoyl)-N-acetylglucosamine => UDP-3-O-(3-hydroxytetradecanoyl)-D-glucosamine. UDP-3-O-(3-hydroxytetradecanoyl)-N-acetylglucosamine + H2O <=> UDP-3-O-(3-hydroxytetradecanoyl)-D-glucosamine + Acetate (R04587, EC 3.5.1.108). Catalysed by UDP-3-O-[3-hydroxymyristoyl] N-acetylglucosamine deacetylase: lpxC (PESP_a3279).
(3) UDP-3-O-(3-hydroxytetradecanoyl)-D-glucosamine => UDP-2,3-bis(3-hydroxytetradecanoyl)glucosamine. UDP-3-O-(3-hydroxytetradecanoyl)-D-glucosamine + (3R)-3-Hydroxytetradecanoyl-[acyl-carrier protein] <=> UDP-2,3-bis(3-hydroxytetradecanoyl)glucosamine + Acyl-carrier protein (R04550, EC 2.3.1.191). Catalysed by UDP-3-O-[3-hydroxymyristoyl] glucosamine N-acyltransferase: lpxD (PESP_a2646).
(4) UDP-2,3-bis(3-hydroxytetradecanoyl)glucosamine => Lipid X. UDP-2,3-bis(3-hydroxytetradecanoyl)glucosamine + H2O <=> UMP + Lipid X (R04549, EC 3.6.1.54). Catalysed by UDP-2,3-diacylglucosamine hydrolase: lpxH (PESP_a2692).
(5) UDP-2,3-bis(3-hydroxytetradecanoyl)glucosamine + Lipid X => Lipid A disaccharide. UDP-2,3-bis(3-hydroxytetradecanoyl)glucosamine + Lipid X <=> UDP + Lipid A disaccharide (R04606, EC 2.4.1.182). Catalysed by lipid-A-disaccharide synthase: lpxB (PESP_a2632).
(6) Lipid A disaccharide => 2,3,2'3'-Tetrakis(3-hydroxytetradecanoyl)-D-glucosaminyl-1,6-beta-D-glucosamine 1,4'-bisphosphate. ATP + Lipid A disaccharide <=> ADP + 2,3,2'3'-Tetrakis(3-hydroxytetradecanoyl)-D-glucosaminyl-1,6-beta-D-glucosamine 1,4'-bisphosphate (R04657, EC 2.7.1.130). Catalysed by tetraacyldisaccharide 4'-kinase: lpxK (PESP_a2076).
(7) 2,3,2'3'-Tetrakis(3-hydroxytetradecanoyl)-D-glucosaminyl-1,6-beta-D-glucosamine 1,4'-bisphosphate => 3-Deoxy-D-manno-octulosonyl-lipid IV(A). 2,3,2'3'-Tetrakis(3-hydroxytetradecanoyl)-D-glucosaminyl-1,6-beta-D-glucosamine 1,4'-bisphosphate + CMP-3-deoxy-D-manno-octulosonate <=> 3-Deoxy-D-manno-octulosonyl-lipid IV(A) + CMP (R04658, EC 2.4.99.12). Catalysed by 3-deoxy-D-manno-octulosonic-acid transferase: kdtA (PESP_a0942).
(8) 3-Deoxy-D-manno-octulosonyl-lipid IV(A) => KDO2-lipid IVA. 3-Deoxy-D-manno-octulosonyl-lipid IV(A) + CMP-3-deoxy-D-manno-octulosonate <=> KDO2-lipid IVA + CMP (R05074, EC 2.4.99.13). Catalysed by 3-deoxy-D-manno-octulosonic-acid transferase: kdtA.
(9) KDO2-lipid IVA => Lauroyl-KDO2-lipid IV(A). Dodecanoyl-[acyl-carrier protein] + KDO2-lipid IVA <=> Lauroyl-KDO2-lipid IV(A) + Acyl-carrier protein (R05146, EC 2.3.1.241). Catalysed by Kdo2-lipid IVA lauroyltransferase/acyltransferase: htrB (PESP_a0644).
(10) Lauroyl-KDO2-lipid IV(A) => KDO2-lipid A. Reaction R05075. No gene is listed for this step.

[Further reactions]
Lipid IVB => Deacyl-lipid IVB. Lipid IVB + H2O <=> Deacyl-lipid IVB + (R)-3-Hydroxymyristic acid (R12198, EC 3.1.1.-). Catalysed by lipid A 3-O-deacylase: PESP_a2494, PESP_a3194.
2,3,2'3'-Tetrakis(3-hydroxytetradecanoyl)-D-glucosaminyl-1,6-beta-D-glucosamine 1,4'-bisphosphate => Deacyl-lipid IVA. 2,3,2'3'-Tetrakis(3-hydroxytetradecanoyl)-D-glucosaminyl-1,6-beta-D-glucosamine 1,4'-bisphosphate + H2O <=> Deacyl-lipid IVA + (R)-3-Hydroxymyristic acid (R12199, EC 3.1.1.-). Catalysed by lipid A 3-O-deacylase: PESP_a2494, PESP_a3194.
3-Deoxy-D-manno-octulosonyl-lipid IV(A) => 4-O-Phospho-alpha-Kdo-(2->6)-lipid IVA. 3-Deoxy-D-manno-octulosonyl-lipid IV(A) + ATP <=> 4-O-Phospho-alpha-Kdo-(2->6)-lipid IVA + ADP (R09767, EC 2.7.1.166). Catalysed by 3-deoxy-D-manno-octulosonic acid kinase: kdkA (PESP_a0948).
Octadecanoyl-[acyl-carrier protein] + H. pylori KDO2-lipid IVA <=> Stearoyl-KDO2-lipid IVA + Acyl-carrier protein (R12193, EC 2.3.1.-). Catalysed by Kdo2-lipid IVA lauroyltransferase/acyltransferase: htrB.
3-Deoxy-D-manno-octulosonyl-lipid IV(A) + CMP-3-deoxy-D-manno-octulosonate <=> Di[3-deoxy-D-manno-octulosonyl]-lipid IV(A) + CMP (R06285, EC 2.4.99.13). Catalysed by 3-deoxy-D-manno-octulosonic-acid transferase: kdtA.
